Organism: Tardiphaga robiniae. Proteins placed by automatic annotation (unreviewed entries).

Sub-pathway: UDP-alpha-D-glucuronate from UDP-alpha-D-glucose
Step 1 of 1: UDP-glucose 6-dehydrogenase (EC 1.1.1.22). Genes: A4A58_18830 (A0A161QK58), A4A58_09030 (A0A161SNJ1), A4A58_17865 (A0A163X9K4), A4A58_18095 (A0A163XAG0), A4A58_18210 (A0A163XB00)
  UDP-alpha-D-glucose + 2 NAD(+) + H2O = UDP-alpha-D-glucuronate + 2 NADH + 3 H(+) [RHEA:23596]

Pathway: UDP-alpha-D-glucuronate biosynthesis (nucleotide-sugar biosynthesis) in Tardiphaga robiniae.
